BGIOSGA009880 targets (part 2 of 6)
Oryza sativa Indica Group, PlantRegMap

Method: promoter scan with the factor's binding motif, no further support

Genes with the motif in their promoter, continued:
BGIOSGA009132, BGIOSGA003076, BGIOSGA007401, BGIOSGA020229, BGIOSGA009091, BGIOSGA037135, BGIOSGA004903, BGIOSGA002210, BGIOSGA025486, BGIOSGA035426, BGIOSGA003884, BGIOSGA021278, BGIOSGA009158, BGIOSGA035813, BGIOSGA015948, BGIOSGA036817, BGIOSGA012412, BGIOSGA017596, BGIOSGA028855, BGIOSGA029362, BGIOSGA023426, BGIOSGA035136, BGIOSGA001942, BGIOSGA032581, BGIOSGA023305,
BGIOSGA023449, BGIOSGA006386, BGIOSGA027400, BGIOSGA024130, BGIOSGA002896, BGIOSGA011122, BGIOSGA028859, BGIOSGA001060, BGIOSGA033271, BGIOSGA020376, BGIOSGA009835, BGIOSGA014805, BGIOSGA004486, BGIOSGA025073, BGIOSGA003202, BGIOSGA002135, BGIOSGA022469, BGIOSGA033578, BGIOSGA002134, BGIOSGA023540, BGIOSGA015410, BGIOSGA025456, BGIOSGA033811, BGIOSGA012540, BGIOSGA021427,
BGIOSGA039003, BGIOSGA012455, BGIOSGA030584, BGIOSGA033558, BGIOSGA036324, BGIOSGA018354, BGIOSGA005348, BGIOSGA010120, BGIOSGA020601, BGIOSGA029507, BGIOSGA007895, BGIOSGA029038, BGIOSGA006788, BGIOSGA016653, BGIOSGA028486, BGIOSGA004287, BGIOSGA033175, BGIOSGA035236, BGIOSGA022497, BGIOSGA000112, BGIOSGA022246, BGIOSGA010547, BGIOSGA012056, BGIOSGA025421, BGIOSGA017094,
BGIOSGA037225, BGIOSGA027188, BGIOSGA002213, BGIOSGA025499, BGIOSGA026938, BGIOSGA012531, BGIOSGA005452, BGIOSGA006835, BGIOSGA002561, BGIOSGA000793, BGIOSGA010722, BGIOSGA022537, BGIOSGA033239, BGIOSGA005765, BGIOSGA032063, BGIOSGA025838, BGIOSGA018427, BGIOSGA020456, BGIOSGA023423, BGIOSGA019173, BGIOSGA023627, BGIOSGA028240, BGIOSGA000907, BGIOSGA020187, BGIOSGA006617,
BGIOSGA017313, BGIOSGA022654, BGIOSGA030364, BGIOSGA036126, BGIOSGA020072, BGIOSGA036822, BGIOSGA007476, BGIOSGA020829, BGIOSGA012815, BGIOSGA016130, BGIOSGA024270, BGIOSGA011117, BGIOSGA006957, BGIOSGA037400, BGIOSGA020383, BGIOSGA036231, BGIOSGA035933, BGIOSGA020038, BGIOSGA010725, BGIOSGA032037, BGIOSGA002370, BGIOSGA025724, BGIOSGA012746, BGIOSGA031130, BGIOSGA002252,
BGIOSGA024936, BGIOSGA003212, BGIOSGA026515, BGIOSGA006641, BGIOSGA009297, BGIOSGA035609, BGIOSGA011443, BGIOSGA005028, BGIOSGA029870, BGIOSGA004969, BGIOSGA024743, BGIOSGA023560, BGIOSGA020766, BGIOSGA027604, BGIOSGA001398, BGIOSGA033399, BGIOSGA005809, BGIOSGA035581, BGIOSGA033345, BGIOSGA008392, BGIOSGA002011, BGIOSGA009806, BGIOSGA030969, BGIOSGA017439, BGIOSGA010853,
BGIOSGA027564, BGIOSGA018106, BGIOSGA016354, BGIOSGA024955, BGIOSGA011190, BGIOSGA023034, BGIOSGA005710, BGIOSGA029395, BGIOSGA028414, BGIOSGA027883, BGIOSGA033088, BGIOSGA025512, BGIOSGA011265, BGIOSGA009076, BGIOSGA003631, BGIOSGA015898, BGIOSGA019918, BGIOSGA036790, BGIOSGA031112, BGIOSGA001496, BGIOSGA022157, BGIOSGA004912, BGIOSGA017553, BGIOSGA025745, BGIOSGA035520,
BGIOSGA031990, BGIOSGA036775, BGIOSGA033834, BGIOSGA018524, BGIOSGA016548, BGIOSGA000245, BGIOSGA017443, BGIOSGA027322, BGIOSGA007635, BGIOSGA020454, BGIOSGA001387, BGIOSGA018189, BGIOSGA015014, BGIOSGA001296, BGIOSGA010631, BGIOSGA021401, BGIOSGA033053, BGIOSGA023784, BGIOSGA009103, BGIOSGA006828, BGIOSGA012057, BGIOSGA031503, BGIOSGA011365, BGIOSGA030825, BGIOSGA030504,
BGIOSGA033310, BGIOSGA003977, BGIOSGA005757, BGIOSGA004081, BGIOSGA006183, BGIOSGA000786, BGIOSGA021218, BGIOSGA011102, BGIOSGA012924, BGIOSGA034999, BGIOSGA031208, BGIOSGA014527, BGIOSGA022438, BGIOSGA006766, BGIOSGA009267, BGIOSGA037299, BGIOSGA003336, BGIOSGA028947, BGIOSGA013210, BGIOSGA006759, BGIOSGA001533, BGIOSGA005977, BGIOSGA005885, BGIOSGA011932, BGIOSGA011090,
BGIOSGA013825, BGIOSGA004392, BGIOSGA031108, BGIOSGA015614, BGIOSGA023612, BGIOSGA033308, BGIOSGA000413, BGIOSGA010205, BGIOSGA018008, BGIOSGA023374, BGIOSGA038086, BGIOSGA011301, BGIOSGA028463, BGIOSGA036558, BGIOSGA014522, BGIOSGA008364, BGIOSGA007256, BGIOSGA011495, BGIOSGA022951, BGIOSGA027628, BGIOSGA000372, BGIOSGA026643, BGIOSGA020235, BGIOSGA039503, BGIOSGA037996,
BGIOSGA000743, BGIOSGA028724, BGIOSGA030100, BGIOSGA023069, BGIOSGA037097, BGIOSGA023485, BGIOSGA016152, BGIOSGA019669, BGIOSGA021388, BGIOSGA038617, BGIOSGA010073, BGIOSGA031538, BGIOSGA000322, BGIOSGA009560, BGIOSGA035918, BGIOSGA028935, BGIOSGA004152, BGIOSGA008080, BGIOSGA006090, BGIOSGA008721, BGIOSGA035175, BGIOSGA016383, BGIOSGA024113, BGIOSGA013025, BGIOSGA014128,
BGIOSGA008595, BGIOSGA014869, BGIOSGA000063, BGIOSGA036863, BGIOSGA016104, BGIOSGA022242, BGIOSGA019082, BGIOSGA022377, BGIOSGA036008, BGIOSGA000492, BGIOSGA034427, BGIOSGA004169, BGIOSGA036455, BGIOSGA032142, BGIOSGA032666, BGIOSGA014451, BGIOSGA001337, BGIOSGA006159, BGIOSGA011282, BGIOSGA009242, BGIOSGA016699, BGIOSGA006408, BGIOSGA024827, BGIOSGA020045, BGIOSGA031697,
BGIOSGA016455, BGIOSGA007458, BGIOSGA018174, BGIOSGA039727, BGIOSGA017498, BGIOSGA011224, BGIOSGA028961, BGIOSGA000390, BGIOSGA010414, BGIOSGA006018, BGIOSGA006363, BGIOSGA017002, BGIOSGA032081, BGIOSGA005405, BGIOSGA013534, BGIOSGA004452, BGIOSGA024582, BGIOSGA036540, BGIOSGA007918, BGIOSGA033602, BGIOSGA016810, BGIOSGA024280, BGIOSGA010342, BGIOSGA007096, BGIOSGA009854,
BGIOSGA031618, BGIOSGA013016, BGIOSGA026108, BGIOSGA027264, BGIOSGA019265, BGIOSGA019587, BGIOSGA003381, BGIOSGA014246, BGIOSGA024215, BGIOSGA025432, BGIOSGA022499, BGIOSGA015687, BGIOSGA031086, BGIOSGA006223, BGIOSGA023297, BGIOSGA016353, BGIOSGA023106, BGIOSGA036272, BGIOSGA015781, BGIOSGA014221, BGIOSGA002229, BGIOSGA011675, BGIOSGA034639, BGIOSGA013694, BGIOSGA031083,
BGIOSGA018823, BGIOSGA019944, BGIOSGA019275, BGIOSGA031549, BGIOSGA014480, BGIOSGA030806, BGIOSGA012788, BGIOSGA013109, BGIOSGA026672, BGIOSGA006868, BGIOSGA035341, BGIOSGA016162, BGIOSGA006793, BGIOSGA036842, BGIOSGA035379, BGIOSGA004043, BGIOSGA008322, BGIOSGA017701, BGIOSGA020837, BGIOSGA008981, BGIOSGA001287, BGIOSGA015067, BGIOSGA003353, BGIOSGA002346, BGIOSGA025272,
BGIOSGA011876, BGIOSGA029281, BGIOSGA026620, BGIOSGA011511, BGIOSGA034923, BGIOSGA036311, BGIOSGA010972, BGIOSGA005668, BGIOSGA014551, BGIOSGA004797, BGIOSGA019212, BGIOSGA030665, BGIOSGA030838, BGIOSGA008328, BGIOSGA004168, BGIOSGA012655, BGIOSGA033656, BGIOSGA036856, BGIOSGA016902, BGIOSGA005400, BGIOSGA000628, BGIOSGA014377, BGIOSGA006700, BGIOSGA023313, BGIOSGA008028,
BGIOSGA012555, BGIOSGA008570, BGIOSGA006432, BGIOSGA018154, BGIOSGA008848, BGIOSGA029335, BGIOSGA008893, BGIOSGA036066, BGIOSGA008766, BGIOSGA017859, BGIOSGA026448, BGIOSGA023154, BGIOSGA033816, BGIOSGA022913, BGIOSGA028790, BGIOSGA009790, BGIOSGA015210, BGIOSGA021876, BGIOSGA023081, BGIOSGA035769, BGIOSGA033076, BGIOSGA012965, BGIOSGA036834, BGIOSGA003186, BGIOSGA006742,
BGIOSGA010568, BGIOSGA037752, BGIOSGA022420, BGIOSGA037388, BGIOSGA019807, BGIOSGA011226, BGIOSGA028831, BGIOSGA026069, BGIOSGA029203, BGIOSGA007677, BGIOSGA020745, BGIOSGA037067, BGIOSGA022076, BGIOSGA022236, BGIOSGA031876, BGIOSGA011843, BGIOSGA014866, BGIOSGA018641, BGIOSGA029573, BGIOSGA006852, BGIOSGA029901, BGIOSGA009730, BGIOSGA011530, BGIOSGA027631, BGIOSGA029977,
BGIOSGA022177, BGIOSGA023982, BGIOSGA010486, BGIOSGA020506, BGIOSGA029976, BGIOSGA016321, BGIOSGA012521, BGIOSGA019706, BGIOSGA009632, BGIOSGA036605, BGIOSGA030854, BGIOSGA036181, BGIOSGA035318, BGIOSGA037654, BGIOSGA005787, BGIOSGA002559, BGIOSGA020084, BGIOSGA007021, BGIOSGA028541, BGIOSGA029208, BGIOSGA011840, BGIOSGA035436, BGIOSGA031577, BGIOSGA022011, BGIOSGA031612,
BGIOSGA005948, BGIOSGA029475, BGIOSGA005258, BGIOSGA034410, BGIOSGA030118, BGIOSGA035637, BGIOSGA006063, BGIOSGA022040, BGIOSGA023230, BGIOSGA001816, BGIOSGA036786, BGIOSGA002358, BGIOSGA008857, BGIOSGA025742, BGIOSGA018955, BGIOSGA006333, BGIOSGA001079, BGIOSGA005266, BGIOSGA025264, BGIOSGA025744, BGIOSGA019752, BGIOSGA023699, BGIOSGA004384, BGIOSGA026925, BGIOSGA025164,
BGIOSGA009084, BGIOSGA007281, BGIOSGA035835, BGIOSGA032407, BGIOSGA035259, BGIOSGA003154, BGIOSGA005480, BGIOSGA017535, BGIOSGA025850, BGIOSGA013304, BGIOSGA008201, BGIOSGA011263, BGIOSGA007894, BGIOSGA007627, BGIOSGA027135, BGIOSGA004136, BGIOSGA016896, BGIOSGA037335, BGIOSGA000323, BGIOSGA012489, BGIOSGA032963, BGIOSGA025417, BGIOSGA003871, BGIOSGA009200, BGIOSGA018455,
BGIOSGA028685, BGIOSGA005712, BGIOSGA003201, BGIOSGA036013, BGIOSGA021773, BGIOSGA028944, BGIOSGA018224, BGIOSGA012925, BGIOSGA011653, BGIOSGA004823, BGIOSGA020377, BGIOSGA009909, BGIOSGA029873, BGIOSGA005034, BGIOSGA032092, BGIOSGA005835, BGIOSGA037859, BGIOSGA029659, BGIOSGA023580, BGIOSGA010190, BGIOSGA017259, BGIOSGA026923, BGIOSGA022600, BGIOSGA007349, BGIOSGA033720,
BGIOSGA024924, BGIOSGA011057, BGIOSGA029586, BGIOSGA021031, BGIOSGA037536, BGIOSGA022703, BGIOSGA033226, BGIOSGA011107, BGIOSGA008820, BGIOSGA007507, BGIOSGA026527, BGIOSGA039583, BGIOSGA029434, BGIOSGA037544, BGIOSGA016518, BGIOSGA024084, BGIOSGA001058, BGIOSGA030779, BGIOSGA029532, BGIOSGA016718, BGIOSGA024441, BGIOSGA000249, BGIOSGA000487, BGIOSGA024394, BGIOSGA033884,
BGIOSGA037600, BGIOSGA026075, BGIOSGA004648, BGIOSGA022002, BGIOSGA004755, BGIOSGA005506, BGIOSGA016605, BGIOSGA019675, BGIOSGA030671, BGIOSGA036597, BGIOSGA001572, BGIOSGA007177, BGIOSGA004731, BGIOSGA007391, BGIOSGA019797, BGIOSGA011255, BGIOSGA009455, BGIOSGA018858, BGIOSGA010560, BGIOSGA012283, BGIOSGA022819, BGIOSGA027379, BGIOSGA012526, BGIOSGA000595, BGIOSGA024697,
BGIOSGA031488, BGIOSGA030198, BGIOSGA003889, BGIOSGA009882, BGIOSGA013307, BGIOSGA011861, BGIOSGA017145, BGIOSGA008921, BGIOSGA033837, BGIOSGA023219, BGIOSGA025115, BGIOSGA009774, BGIOSGA005744, BGIOSGA016841, BGIOSGA020836, BGIOSGA013657, BGIOSGA009035, BGIOSGA014171, BGIOSGA000384, BGIOSGA017483, BGIOSGA001226, BGIOSGA031382, BGIOSGA034808, BGIOSGA000072, BGIOSGA014849,
BGIOSGA026172, BGIOSGA030111, BGIOSGA000680, BGIOSGA007872, BGIOSGA022956, BGIOSGA003485, BGIOSGA000874, BGIOSGA037112, BGIOSGA040305, BGIOSGA018845, BGIOSGA013579, BGIOSGA032380, BGIOSGA013106, BGIOSGA034341, BGIOSGA036888, BGIOSGA016356, BGIOSGA007203, BGIOSGA028585, BGIOSGA019605, BGIOSGA009850, BGIOSGA023229, BGIOSGA025661, BGIOSGA010969, BGIOSGA013417, BGIOSGA016052,
BGIOSGA027966, BGIOSGA020485, BGIOSGA009536, BGIOSGA008958, BGIOSGA009480, BGIOSGA037511, BGIOSGA001333, BGIOSGA016858, BGIOSGA020196, BGIOSGA020668, BGIOSGA005436, BGIOSGA031261, BGIOSGA036122, BGIOSGA034546, BGIOSGA001620, BGIOSGA001315, BGIOSGA025273, BGIOSGA029094, BGIOSGA011130, BGIOSGA012719, BGIOSGA010910, BGIOSGA038755, BGIOSGA017614, BGIOSGA002817, BGIOSGA015099,
BGIOSGA015871, BGIOSGA030755, BGIOSGA027180, BGIOSGA021626, BGIOSGA011106, BGIOSGA037387, BGIOSGA012720, BGIOSGA031576, BGIOSGA023789, BGIOSGA035693, BGIOSGA018067, BGIOSGA005176, BGIOSGA011745, BGIOSGA031564, BGIOSGA030257, BGIOSGA003181, BGIOSGA040098, BGIOSGA026826, BGIOSGA029286, BGIOSGA016102, BGIOSGA016538, BGIOSGA003038, BGIOSGA018992, BGIOSGA028203, BGIOSGA023470,
BGIOSGA016345, BGIOSGA004703, BGIOSGA037566, BGIOSGA010835, BGIOSGA017924, BGIOSGA029902, BGIOSGA019949, BGIOSGA025326, BGIOSGA001195, BGIOSGA020673, BGIOSGA025549, BGIOSGA032792, BGIOSGA007450, BGIOSGA030632, BGIOSGA002546, BGIOSGA018133, BGIOSGA030430, BGIOSGA039659, BGIOSGA033157, BGIOSGA037819, BGIOSGA020981, BGIOSGA035831, BGIOSGA036426, BGIOSGA034874, BGIOSGA008114,
BGIOSGA007168, BGIOSGA009477, BGIOSGA012493, BGIOSGA029182, BGIOSGA009088, BGIOSGA030743, BGIOSGA003110, BGIOSGA024131, BGIOSGA027739, BGIOSGA004479, BGIOSGA023381, BGIOSGA011670, BGIOSGA007571, BGIOSGA004398, BGIOSGA015796, BGIOSGA022757, BGIOSGA009281, BGIOSGA018382, BGIOSGA032145, BGIOSGA029675, BGIOSGA036401, BGIOSGA016311, BGIOSGA010184, BGIOSGA020035, BGIOSGA021219,
BGIOSGA005322, BGIOSGA006687, BGIOSGA006671, BGIOSGA017225, BGIOSGA029689, BGIOSGA020231, BGIOSGA032321, BGIOSGA010220, BGIOSGA007007, BGIOSGA036830, BGIOSGA018708, BGIOSGA003857, BGIOSGA027762, BGIOSGA018703, BGIOSGA020384, BGIOSGA033870, BGIOSGA030777, BGIOSGA006290, BGIOSGA031484, BGIOSGA008264, BGIOSGA025057, BGIOSGA018552, BGIOSGA005377, BGIOSGA010259, BGIOSGA016327,
BGIOSGA020204, BGIOSGA035626, BGIOSGA020459, BGIOSGA020499, BGIOSGA036736, BGIOSGA022187, BGIOSGA023949, BGIOSGA025074, BGIOSGA014951, BGIOSGA015669, BGIOSGA001009, BGIOSGA012446, BGIOSGA023055, BGIOSGA009820, BGIOSGA021625, BGIOSGA012159, BGIOSGA017979, BGIOSGA021999, BGIOSGA012792, BGIOSGA020081, BGIOSGA011305, BGIOSGA023536, BGIOSGA020537, BGIOSGA029108, BGIOSGA018340,
BGIOSGA020502, BGIOSGA036156, BGIOSGA015049, BGIOSGA022806, BGIOSGA006132, BGIOSGA033136, BGIOSGA012533, BGIOSGA036049, BGIOSGA011612, BGIOSGA022013, BGIOSGA035622, BGIOSGA031946, BGIOSGA018175, BGIOSGA030301, BGIOSGA022659, BGIOSGA033160, BGIOSGA017981, BGIOSGA021971, BGIOSGA026189, BGIOSGA034193, BGIOSGA021418, BGIOSGA018215, BGIOSGA019571, BGIOSGA011284, BGIOSGA018249,
BGIOSGA012652, BGIOSGA000340, BGIOSGA013626, BGIOSGA013058, BGIOSGA002951, BGIOSGA004835, BGIOSGA033178, BGIOSGA030115, BGIOSGA025196, BGIOSGA007351, BGIOSGA017111, BGIOSGA010144, BGIOSGA022651, BGIOSGA036636, BGIOSGA006640, BGIOSGA005748, BGIOSGA014587, BGIOSGA031885, BGIOSGA012208, BGIOSGA004843, BGIOSGA002898, BGIOSGA004743, BGIOSGA025396, BGIOSGA002890, BGIOSGA022411,
BGIOSGA023905, BGIOSGA035285, BGIOSGA008101, BGIOSGA012894, BGIOSGA008103, BGIOSGA029053, BGIOSGA011996, BGIOSGA006559, BGIOSGA006952, BGIOSGA001754, BGIOSGA005550, BGIOSGA024013, BGIOSGA007557, BGIOSGA000771, BGIOSGA009334, BGIOSGA018396, BGIOSGA031142, BGIOSGA023945, BGIOSGA037578, BGIOSGA021802, BGIOSGA037594, BGIOSGA000140, BGIOSGA034863, BGIOSGA035805, BGIOSGA005013,
BGIOSGA028994, BGIOSGA033036, BGIOSGA016124, BGIOSGA014250, BGIOSGA014097, BGIOSGA029074, BGIOSGA033620, BGIOSGA006291, BGIOSGA018668, BGIOSGA013734, BGIOSGA029765, BGIOSGA020913, BGIOSGA006338, BGIOSGA004373, BGIOSGA031617, BGIOSGA027517, BGIOSGA022025, BGIOSGA013400, BGIOSGA006933, BGIOSGA009306, BGIOSGA008404, BGIOSGA020646, BGIOSGA003255, BGIOSGA021752, BGIOSGA009621,
BGIOSGA010511, BGIOSGA006614, BGIOSGA033032, BGIOSGA022039, BGIOSGA030741, BGIOSGA038294, BGIOSGA030391, BGIOSGA029270, BGIOSGA009686, BGIOSGA029453, BGIOSGA037648, BGIOSGA002774, BGIOSGA013365, BGIOSGA030404, BGIOSGA011361, BGIOSGA006885, BGIOSGA029230, BGIOSGA009508, BGIOSGA017886, BGIOSGA013442, BGIOSGA006440, BGIOSGA017110, BGIOSGA023893, BGIOSGA009614, BGIOSGA011746,
BGIOSGA037278, BGIOSGA005115, BGIOSGA010813, BGIOSGA006893, BGIOSGA008188, BGIOSGA018681, BGIOSGA036643, BGIOSGA018006, BGIOSGA036632, BGIOSGA004303, BGIOSGA004719, BGIOSGA037771, BGIOSGA001506, BGIOSGA031817, BGIOSGA003841, BGIOSGA013476, BGIOSGA004713, BGIOSGA019188, BGIOSGA001185, BGIOSGA018652, BGIOSGA023310, BGIOSGA002753, BGIOSGA022682, BGIOSGA006958, BGIOSGA007444,
BGIOSGA033383, BGIOSGA023457, BGIOSGA004324, BGIOSGA014464, BGIOSGA027414, BGIOSGA031703, BGIOSGA018732, BGIOSGA016806, BGIOSGA006951, BGIOSGA022873, BGIOSGA014095, BGIOSGA013501, BGIOSGA007546, BGIOSGA030941, BGIOSGA035619, BGIOSGA029156, BGIOSGA025951, BGIOSGA023582, BGIOSGA037051, BGIOSGA005516, BGIOSGA018257, BGIOSGA001511, BGIOSGA024403, BGIOSGA033843, BGIOSGA030055,
BGIOSGA025474, BGIOSGA026494, BGIOSGA010104, BGIOSGA009593, BGIOSGA030882, BGIOSGA001536, BGIOSGA025242, BGIOSGA002694, BGIOSGA005881, BGIOSGA018816, BGIOSGA012319, BGIOSGA023299, BGIOSGA006906, BGIOSGA000085, BGIOSGA023900, BGIOSGA017567, BGIOSGA021321, BGIOSGA031952, BGIOSGA014224, BGIOSGA020785, BGIOSGA010365, BGIOSGA031312, BGIOSGA025653, BGIOSGA038210, BGIOSGA024872,
BGIOSGA003763, BGIOSGA025459, BGIOSGA023401, BGIOSGA028862, BGIOSGA038103, BGIOSGA034278, BGIOSGA012594, BGIOSGA023958, BGIOSGA004640, BGIOSGA013768, BGIOSGA036271, BGIOSGA012689, BGIOSGA025071, BGIOSGA031778, BGIOSGA024508, BGIOSGA012020, BGIOSGA025000, BGIOSGA001705, BGIOSGA037372, BGIOSGA023092, BGIOSGA025068, BGIOSGA024591, BGIOSGA030954, BGIOSGA004635, BGIOSGA006451,
BGIOSGA000575, BGIOSGA004523, BGIOSGA004000, BGIOSGA007903, BGIOSGA017098, BGIOSGA003822, BGIOSGA030495, BGIOSGA012220, BGIOSGA010561, BGIOSGA020815, BGIOSGA004781, BGIOSGA017932, BGIOSGA016326, BGIOSGA014096, BGIOSGA040486, BGIOSGA020201, BGIOSGA019986, BGIOSGA018797, BGIOSGA038094, BGIOSGA016334, BGIOSGA020115, BGIOSGA014834, BGIOSGA001256, BGIOSGA012474, BGIOSGA011493,
BGIOSGA021171, BGIOSGA010305, BGIOSGA017495, BGIOSGA013491, BGIOSGA015666, BGIOSGA010980, BGIOSGA011071, BGIOSGA013542, BGIOSGA035659, BGIOSGA005545, BGIOSGA021933, BGIOSGA025980, BGIOSGA002177, BGIOSGA027247, BGIOSGA033031, BGIOSGA030546, BGIOSGA010989, BGIOSGA023327, BGIOSGA004239, BGIOSGA016867, BGIOSGA039182, BGIOSGA002322, BGIOSGA008158, BGIOSGA034570, BGIOSGA004753,
BGIOSGA004406, BGIOSGA028352, BGIOSGA005637, BGIOSGA026352, BGIOSGA025526, BGIOSGA026844, BGIOSGA005220, BGIOSGA002427, BGIOSGA004235, BGIOSGA011689, BGIOSGA023454, BGIOSGA028549, BGIOSGA028434, BGIOSGA014447, BGIOSGA028543, BGIOSGA029547, BGIOSGA000585, BGIOSGA006531, BGIOSGA009889, BGIOSGA009054, BGIOSGA009843, BGIOSGA031862, BGIOSGA001810, BGIOSGA013722, BGIOSGA031063,
BGIOSGA018925, BGIOSGA032175, BGIOSGA035778, BGIOSGA037804, BGIOSGA032641, BGIOSGA001220, BGIOSGA031878, BGIOSGA012982, BGIOSGA024272, BGIOSGA016808, BGIOSGA003768, BGIOSGA019339, BGIOSGA009209, BGIOSGA026567, BGIOSGA029814, BGIOSGA040561, BGIOSGA004636, BGIOSGA003844, BGIOSGA001121, BGIOSGA033849, BGIOSGA000723, BGIOSGA021571, BGIOSGA035069, BGIOSGA026442, BGIOSGA030561,
BGIOSGA006136, BGIOSGA017872, BGIOSGA011343, BGIOSGA020534, BGIOSGA021582, BGIOSGA009379, BGIOSGA022356, BGIOSGA023150, BGIOSGA013962, BGIOSGA015184, BGIOSGA034848, BGIOSGA031338, BGIOSGA011715, BGIOSGA028051, BGIOSGA009155, BGIOSGA010789, BGIOSGA008778, BGIOSGA027943, BGIOSGA026401, BGIOSGA023890, BGIOSGA018542, BGIOSGA010529, BGIOSGA006874, BGIOSGA019431, BGIOSGA010592,
BGIOSGA031870, BGIOSGA031901, BGIOSGA005660, BGIOSGA035348, BGIOSGA013906, BGIOSGA009393, BGIOSGA020241, BGIOSGA036356, BGIOSGA024981, BGIOSGA032036, BGIOSGA030288, BGIOSGA022570, BGIOSGA006030, BGIOSGA016316, BGIOSGA016805, BGIOSGA003260, BGIOSGA029410, BGIOSGA011283, BGIOSGA022331, BGIOSGA010067, BGIOSGA005182, BGIOSGA004555, BGIOSGA031096, BGIOSGA023482, BGIOSGA012854,
BGIOSGA024138, BGIOSGA024577, BGIOSGA012476, BGIOSGA025547, BGIOSGA033496, BGIOSGA023125, BGIOSGA012728, BGIOSGA034282, BGIOSGA005573, BGIOSGA032600, BGIOSGA030815, BGIOSGA029261, BGIOSGA009304, BGIOSGA005636, BGIOSGA004128, BGIOSGA024790, BGIOSGA035692, BGIOSGA000298, BGIOSGA008229, BGIOSGA019591, BGIOSGA011196, BGIOSGA031334, BGIOSGA015229, BGIOSGA023733, BGIOSGA014924,
BGIOSGA011750, BGIOSGA023925, BGIOSGA027780, BGIOSGA040465, BGIOSGA028285, BGIOSGA000863, BGIOSGA002923, BGIOSGA029480, BGIOSGA010219, BGIOSGA003359, BGIOSGA018513, BGIOSGA004715, BGIOSGA017368, BGIOSGA039111, BGIOSGA030373, BGIOSGA012562, BGIOSGA010454, BGIOSGA002453, BGIOSGA008474, BGIOSGA036690, BGIOSGA023021, BGIOSGA010389, BGIOSGA011253, BGIOSGA026821, BGIOSGA008340,
BGIOSGA004541, BGIOSGA016516, BGIOSGA013355, BGIOSGA011788, BGIOSGA004127, BGIOSGA027634, BGIOSGA009136, BGIOSGA021267, BGIOSGA001499, BGIOSGA002027, BGIOSGA004142, BGIOSGA016833, BGIOSGA028955, BGIOSGA031573, BGIOSGA011182, BGIOSGA018369, BGIOSGA012484, BGIOSGA009580, BGIOSGA029617, BGIOSGA001897, BGIOSGA014993, BGIOSGA010119, BGIOSGA018158, BGIOSGA001937, BGIOSGA029493,
BGIOSGA037462, BGIOSGA012114, BGIOSGA009849, BGIOSGA015421, BGIOSGA032629, BGIOSGA027252, BGIOSGA009284, BGIOSGA015012, BGIOSGA003374, BGIOSGA033464, BGIOSGA013572, BGIOSGA038431, BGIOSGA038101, BGIOSGA009156, BGIOSGA037590, BGIOSGA039509, BGIOSGA024321, BGIOSGA015355, BGIOSGA031017, BGIOSGA000553, BGIOSGA038659, BGIOSGA036394, BGIOSGA019942, BGIOSGA018392, BGIOSGA006903,
BGIOSGA025347, BGIOSGA035925, BGIOSGA003379, BGIOSGA009028, BGIOSGA027065, BGIOSGA010720, BGIOSGA025961, BGIOSGA009260, BGIOSGA035249, BGIOSGA004953, BGIOSGA004131, BGIOSGA025656, BGIOSGA037452, BGIOSGA004771, BGIOSGA035084, BGIOSGA001977, BGIOSGA023623, BGIOSGA030179, BGIOSGA028001, BGIOSGA008344, BGIOSGA035371, BGIOSGA032488, BGIOSGA016725, BGIOSGA000141, BGIOSGA024622,
BGIOSGA005633, BGIOSGA000261, BGIOSGA032499, BGIOSGA012475, BGIOSGA009227, BGIOSGA033484, BGIOSGA039834, BGIOSGA033047, BGIOSGA015698, BGIOSGA006184, BGIOSGA021830, BGIOSGA007920, BGIOSGA028260, BGIOSGA031041, BGIOSGA006595, BGIOSGA026279, BGIOSGA033208, BGIOSGA032708, BGIOSGA008976, BGIOSGA014542, BGIOSGA010060, BGIOSGA025485, BGIOSGA024373, BGIOSGA018694, BGIOSGA004393,
BGIOSGA001199, BGIOSGA032303, BGIOSGA008440, BGIOSGA009078, BGIOSGA036205, BGIOSGA021159, BGIOSGA029885, BGIOSGA010086, BGIOSGA023829, BGIOSGA014915, BGIOSGA009845, BGIOSGA032351, BGIOSGA016547, BGIOSGA032266, BGIOSGA008991, BGIOSGA009698, BGIOSGA000678, BGIOSGA008903, BGIOSGA011900, BGIOSGA025054, BGIOSGA024148, BGIOSGA034406, BGIOSGA014944, BGIOSGA012131, BGIOSGA028878,
BGIOSGA025935, BGIOSGA006146, BGIOSGA011352, BGIOSGA035419, BGIOSGA013719, BGIOSGA007013, BGIOSGA002873, BGIOSGA019764, BGIOSGA005600, BGIOSGA024173, BGIOSGA026584, BGIOSGA011417, BGIOSGA038737, BGIOSGA026302, BGIOSGA000610, BGIOSGA000232, BGIOSGA034757, BGIOSGA022297, BGIOSGA016267, BGIOSGA015036, BGIOSGA001461, BGIOSGA031942, BGIOSGA008107, BGIOSGA027430, BGIOSGA025256,
BGIOSGA024663, BGIOSGA036386, BGIOSGA025629, BGIOSGA003989, BGIOSGA015130, BGIOSGA029388, BGIOSGA027609, BGIOSGA022360, BGIOSGA036847, BGIOSGA004846, BGIOSGA023793, BGIOSGA023283, BGIOSGA019988, BGIOSGA023896, BGIOSGA014147, BGIOSGA030467, BGIOSGA018526, BGIOSGA004728, BGIOSGA000205, BGIOSGA033771, BGIOSGA017104, BGIOSGA010306, BGIOSGA037116, BGIOSGA035286, BGIOSGA013960,
BGIOSGA038111, BGIOSGA002075, BGIOSGA020885, BGIOSGA035678, BGIOSGA016936, BGIOSGA030095, BGIOSGA011475, BGIOSGA000882, BGIOSGA038373, BGIOSGA008089, BGIOSGA029805, BGIOSGA016646, BGIOSGA013281, BGIOSGA029836, BGIOSGA035999, BGIOSGA009032, BGIOSGA028757, BGIOSGA030345, BGIOSGA014720, BGIOSGA000555, BGIOSGA036027, BGIOSGA005063, BGIOSGA037171, BGIOSGA023108, BGIOSGA027640,
BGIOSGA034586, BGIOSGA003599, BGIOSGA035651, BGIOSGA016922, BGIOSGA011618, BGIOSGA026393, BGIOSGA003919, BGIOSGA037264, BGIOSGA023287, BGIOSGA008356, BGIOSGA010709, BGIOSGA008091, BGIOSGA003462, BGIOSGA002214, BGIOSGA000809, BGIOSGA010113, BGIOSGA005499, BGIOSGA035235, BGIOSGA003264, BGIOSGA025015, BGIOSGA001521, BGIOSGA013413, BGIOSGA023314, BGIOSGA027866, BGIOSGA016387,
BGIOSGA034327, BGIOSGA020029, BGIOSGA040563, BGIOSGA018238, BGIOSGA011947, BGIOSGA008237, BGIOSGA005307, BGIOSGA017508, BGIOSGA028246, BGIOSGA003441, BGIOSGA006085, BGIOSGA006039, BGIOSGA025178, BGIOSGA014764, BGIOSGA025939, BGIOSGA008220, BGIOSGA012945, BGIOSGA034563, BGIOSGA005467, BGIOSGA028528, BGIOSGA029444, BGIOSGA033391, BGIOSGA007480, BGIOSGA007434, BGIOSGA001612,
BGIOSGA008725, BGIOSGA004990, BGIOSGA031080, BGIOSGA037816, BGIOSGA024002, BGIOSGA029704, BGIOSGA035197, BGIOSGA010583, BGIOSGA034797, BGIOSGA013746, BGIOSGA002175, BGIOSGA016352, BGIOSGA008763, BGIOSGA000752, BGIOSGA007882, BGIOSGA003406, BGIOSGA034512, BGIOSGA014539, BGIOSGA021947, BGIOSGA018329, BGIOSGA000527, BGIOSGA020541, BGIOSGA017801, BGIOSGA019578, BGIOSGA029166,
BGIOSGA009019, BGIOSGA030860, BGIOSGA009773, BGIOSGA006779, BGIOSGA040704, BGIOSGA035186, BGIOSGA005995, BGIOSGA012031, BGIOSGA012138, BGIOSGA002497, BGIOSGA003211, BGIOSGA029827, BGIOSGA024637, BGIOSGA036468, BGIOSGA026669, BGIOSGA007798, BGIOSGA005605, BGIOSGA021006, BGIOSGA038011, BGIOSGA030256, BGIOSGA020954, BGIOSGA027568, BGIOSGA010985, BGIOSGA008716, BGIOSGA025774,
BGIOSGA000624, BGIOSGA012321, BGIOSGA033011, BGIOSGA014576, BGIOSGA017106, BGIOSGA005891, BGIOSGA012126, BGIOSGA004518, BGIOSGA028786, BGIOSGA025990, BGIOSGA008776, BGIOSGA000586, BGIOSGA006106, BGIOSGA005424, BGIOSGA032820, BGIOSGA033141, BGIOSGA009963, BGIOSGA005413, BGIOSGA001661, BGIOSGA004094, BGIOSGA024269, BGIOSGA014736, BGIOSGA028798, BGIOSGA012523, BGIOSGA029043,
BGIOSGA014016, BGIOSGA031949, BGIOSGA023990, BGIOSGA010718, BGIOSGA020573, BGIOSGA013634, BGIOSGA007426, BGIOSGA021293, BGIOSGA018519, BGIOSGA009829, BGIOSGA026117, BGIOSGA022365, BGIOSGA020743, BGIOSGA038660, BGIOSGA020863, BGIOSGA017747, BGIOSGA011709, BGIOSGA018775, BGIOSGA009634, BGIOSGA013463, BGIOSGA015109, BGIOSGA014105, BGIOSGA004223, BGIOSGA016205, BGIOSGA028121,
BGIOSGA021967, BGIOSGA021725, BGIOSGA016111, BGIOSGA006888, BGIOSGA029117, BGIOSGA015192, BGIOSGA016920, BGIOSGA025899, BGIOSGA000296, BGIOSGA002235, BGIOSGA025355, BGIOSGA026564, BGIOSGA024222, BGIOSGA010231, BGIOSGA004546, BGIOSGA013318, BGIOSGA032301, BGIOSGA018654, BGIOSGA030680, BGIOSGA033730, BGIOSGA007956, BGIOSGA022045, BGIOSGA007734, BGIOSGA035071, BGIOSGA014831,
BGIOSGA012479, BGIOSGA017416, BGIOSGA013934, BGIOSGA028392, BGIOSGA035959, BGIOSGA010689, BGIOSGA006866, BGIOSGA008458, BGIOSGA000236, BGIOSGA004428, BGIOSGA030482, BGIOSGA007385, BGIOSGA026652, BGIOSGA013867, BGIOSGA002672, BGIOSGA034396, BGIOSGA016610, BGIOSGA035948, BGIOSGA022649, BGIOSGA017057, BGIOSGA027395, BGIOSGA011811, BGIOSGA004887, BGIOSGA015604, BGIOSGA016214,
BGIOSGA009030, BGIOSGA026203, BGIOSGA026447, BGIOSGA010753, BGIOSGA002387, BGIOSGA029054, BGIOSGA015925, BGIOSGA034621, BGIOSGA003985, BGIOSGA007992, BGIOSGA036017, BGIOSGA017736, BGIOSGA034737, BGIOSGA026690, BGIOSGA023042, BGIOSGA023203, BGIOSGA028828, BGIOSGA028023, BGIOSGA018914, BGIOSGA005588, BGIOSGA001645, BGIOSGA023894, BGIOSGA037849, BGIOSGA022065, BGIOSGA005109,
BGIOSGA016420, BGIOSGA002460, BGIOSGA016882, BGIOSGA033417, BGIOSGA027708, BGIOSGA013499, BGIOSGA000345, BGIOSGA032357, BGIOSGA006295, BGIOSGA029236, BGIOSGA009883, BGIOSGA006237, BGIOSGA005295, BGIOSGA023617, BGIOSGA021194, BGIOSGA028918, BGIOSGA009092, BGIOSGA001094, BGIOSGA006756, BGIOSGA030950, BGIOSGA012442, BGIOSGA038305, BGIOSGA025689, BGIOSGA022611, BGIOSGA000920,
BGIOSGA035519, BGIOSGA012287, BGIOSGA020790, BGIOSGA030340, BGIOSGA010779, BGIOSGA009872, BGIOSGA028483, BGIOSGA023460, BGIOSGA024551, BGIOSGA029290, BGIOSGA020348, BGIOSGA022812, BGIOSGA030695, BGIOSGA002360, BGIOSGA008265, BGIOSGA027870, BGIOSGA038974, BGIOSGA034785, BGIOSGA000511, BGIOSGA012783, BGIOSGA031454, BGIOSGA009662, BGIOSGA029229, BGIOSGA003346, BGIOSGA014792,
BGIOSGA009125, BGIOSGA006339, BGIOSGA003433, BGIOSGA040473, BGIOSGA012256, BGIOSGA009101, BGIOSGA035827, BGIOSGA023918, BGIOSGA010528, BGIOSGA013354, BGIOSGA002935, BGIOSGA002818, BGIOSGA012696, BGIOSGA022253, BGIOSGA023967, BGIOSGA024875, BGIOSGA002586, BGIOSGA023292, BGIOSGA020688, BGIOSGA031816, BGIOSGA020661, BGIOSGA026858, BGIOSGA006932, BGIOSGA013159, BGIOSGA018380,
BGIOSGA024565, BGIOSGA023247, BGIOSGA011030, BGIOSGA012769, BGIOSGA012643, BGIOSGA014853, BGIOSGA037573, BGIOSGA002527, BGIOSGA006497, BGIOSGA029605, BGIOSGA018836, BGIOSGA018647, BGIOSGA003362, BGIOSGA005334, BGIOSGA010894, BGIOSGA005087, BGIOSGA000537, BGIOSGA026454, BGIOSGA025233, BGIOSGA023613, BGIOSGA012473, BGIOSGA035809, BGIOSGA005103, BGIOSGA013782, BGIOSGA003900,
BGIOSGA029308, BGIOSGA025304, BGIOSGA012385, BGIOSGA039792, BGIOSGA022431, BGIOSGA015983, BGIOSGA040490, BGIOSGA032061, BGIOSGA037688, BGIOSGA036870, BGIOSGA028623, BGIOSGA008432, BGIOSGA016331, BGIOSGA030709, BGIOSGA040458, BGIOSGA009568, BGIOSGA032082, BGIOSGA010291, BGIOSGA017068, BGIOSGA031168, BGIOSGA001553, BGIOSGA028580, BGIOSGA021782, BGIOSGA014703, BGIOSGA009408,
BGIOSGA037964, BGIOSGA021060, BGIOSGA022343, BGIOSGA010931, BGIOSGA031354, BGIOSGA004108, BGIOSGA027889, BGIOSGA020776, BGIOSGA001453, BGIOSGA030372, BGIOSGA038124, BGIOSGA016392, BGIOSGA009434, BGIOSGA028099, BGIOSGA019809, BGIOSGA024231, BGIOSGA019000, BGIOSGA024059, BGIOSGA032503, BGIOSGA021632, BGIOSGA032724, BGIOSGA032789, BGIOSGA005163, BGIOSGA029470, BGIOSGA025434,
BGIOSGA006131, BGIOSGA030681, BGIOSGA030620, BGIOSGA037089, BGIOSGA033222, BGIOSGA001046, BGIOSGA001108, BGIOSGA021039, BGIOSGA000826, BGIOSGA003088, BGIOSGA008284, BGIOSGA000315, BGIOSGA037107, BGIOSGA029370, BGIOSGA018640, BGIOSGA014818, BGIOSGA019693, BGIOSGA028632, BGIOSGA001350, BGIOSGA036837, BGIOSGA008166, BGIOSGA027514, BGIOSGA000364, BGIOSGA011149, BGIOSGA019604,
BGIOSGA016391, BGIOSGA016870, BGIOSGA002279, BGIOSGA001886, BGIOSGA021889, BGIOSGA031696, BGIOSGA016505, BGIOSGA028745, BGIOSGA029635, BGIOSGA006350, BGIOSGA008619, BGIOSGA018232, BGIOSGA027769, BGIOSGA012541, BGIOSGA028125, BGIOSGA007870, BGIOSGA003278, BGIOSGA020551, BGIOSGA014994, BGIOSGA034976, BGIOSGA037115, BGIOSGA018934, BGIOSGA038917, BGIOSGA017993, BGIOSGA012437,
BGIOSGA018978, BGIOSGA018473, BGIOSGA006452, BGIOSGA003306, BGIOSGA009513, BGIOSGA024861, BGIOSGA027824, BGIOSGA005782, BGIOSGA016817, BGIOSGA007808, BGIOSGA022797, BGIOSGA034663, BGIOSGA025733, BGIOSGA004109, BGIOSGA030940, BGIOSGA014842, BGIOSGA027299, BGIOSGA022371, BGIOSGA023102, BGIOSGA030236, BGIOSGA018000, BGIOSGA027015, BGIOSGA020575, BGIOSGA020435, BGIOSGA012637,
BGIOSGA008989, BGIOSGA020841, BGIOSGA001469, BGIOSGA018547, BGIOSGA000985, BGIOSGA024439, BGIOSGA022912, BGIOSGA001183, BGIOSGA013183, BGIOSGA028594, BGIOSGA016507, BGIOSGA006744, BGIOSGA012191, BGIOSGA008519, BGIOSGA033741, BGIOSGA040593, BGIOSGA011100, BGIOSGA022557, BGIOSGA000789, BGIOSGA031210, BGIOSGA011634, BGIOSGA026077, BGIOSGA027736, BGIOSGA022627, BGIOSGA003041,
BGIOSGA031831, BGIOSGA022322, BGIOSGA012281, BGIOSGA008831, BGIOSGA032610, BGIOSGA021778, BGIOSGA021119, BGIOSGA006029, BGIOSGA019714, BGIOSGA017951, BGIOSGA028593, BGIOSGA036553, BGIOSGA011157, BGIOSGA007428, BGIOSGA020519, BGIOSGA019777, BGIOSGA007486, BGIOSGA018053, BGIOSGA013917, BGIOSGA031025, BGIOSGA020744, BGIOSGA030742, BGIOSGA031335, BGIOSGA012987, BGIOSGA032509
